Clusters of the STRING functional association network
Organism: Rhodococcus rhodochrous

NlpC/P60 family, and Ami_3: GCA_000716895_00892, GCA_000716895_01336, GCA_000716895_01431, GCA_000716895_02992, GCA_000716895_03327, lytC_4, GCA_000716895_04710, GCA_000716895_04948, GCA_000716895_05011, GCA_000716895_05757
Ami_3, and NlpC/P60 family: GCA_000716895_01431, GCA_000716895_03327, lytC_4, GCA_000716895_04710, GCA_000716895_04948
Mixed, incl. RF-1 domain, and Mechanosensitive ion channel: smpB, GCA_000716895_00469, ftsE, GCA_000716895_00471, GCA_000716895_00472, prfB, GCA_000716895_03009
Mixed, incl. Chromosome partition, and S4 RNA-binding domain: NCTC630_02968, GCA_000716895_01149, GCA_000716895_01150, GCA_000716895_01151, ppnK, GCA_000716895_01153, GCA_000716895_01154, GCA_000716895_01155, pyrG, GCA_000716895_01157, GCA_000716895_01158, parA_1, GCA_000716895_01160, GCA_000716895_01161, rluB, GCA_000716895_01163, der
Mixed, incl. Chromosome partition, and rRNA pseudouridine synthesis: parA_1, GCA_000716895_01160, GCA_000716895_01161, rluB, GCA_000716895_01163, der
Mixed, incl. ATP-NAD kinase N-terminal domain, and HAD-hyrolase-like: NCTC630_02968, GCA_000716895_01149, GCA_000716895_01150, GCA_000716895_01151, ppnK, GCA_000716895_01153
Mixed, incl. Stress response, and Transporter associated domain: GCA_000716895_01974, hrcA, dnaJ_1, GCA_000716895_01982, GCA_000716895_01987, ybeY, GCA_000716895_01989, era, recO, uppS, GCA_000716895_02008, GCA_000716895_02580
Mixed, incl. Ribosome biogenesis, and Transporter associated domain: GCA_000716895_01987, ybeY, GCA_000716895_01989, era, recO, uppS, GCA_000716895_02008
Mostly uncharacterized, incl. Ribosome biogenesis, and Multifunctional enzyme: GCA_000716895_04701, GCA_000716895_05411, GCA_000716895_05412, GCA_000716895_05414, GCA_000716895_05416, GCA_000716895_05417, GCA_000716895_05418, NCTC630_00556, rnhB, GCA_000716895_05427, trmD, GCA_000716895_05439, NCTC630_00544, rpsP, GCA_000716895_05442, ffh, GCA_000716895_05444, glnB, GCA_000716895_05448, acyP, GCA_000716895_05450, NCTC630_00526, GCA_000716895_05452, rnc, rpmF1, GCA_000716895_05455, NCTC630_00514, coaD, GCA_000716895_05458, GCA_000716895_05460, GCA_000716895_05461
Mixed, incl. rRNA processing, and Multifunctional enzyme: GCA_000716895_04701, NCTC630_00556, rnhB, GCA_000716895_05427, trmD, GCA_000716895_05439, NCTC630_00544, rpsP, GCA_000716895_05442, ffh, GCA_000716895_05444, glnB, GCA_000716895_05448, acyP, GCA_000716895_05450, NCTC630_00526, GCA_000716895_05452, rnc, rpmF1, GCA_000716895_05455, NCTC630_00514, coaD, GCA_000716895_05458, GCA_000716895_05460, GCA_000716895_05461
Mostly uncharacterized, incl. AAA domain, and Acylphosphatase: GCA_000716895_05448, acyP, GCA_000716895_05450, NCTC630_00526, GCA_000716895_05452, rnc, rpmF1, GCA_000716895_05455, NCTC630_00514, coaD, GCA_000716895_05458, GCA_000716895_05460, GCA_000716895_05461
Mixed, incl. mRNA processing, and Ribosomal L32p protein family: GCA_000716895_05452, rnc, rpmF1, GCA_000716895_05455, NCTC630_00514
Mixed, incl. Protein targeting to ER, and GlnD PII-uridylyltransferase: NCTC630_00556, rnhB, GCA_000716895_05427, trmD, GCA_000716895_05439, NCTC630_00544, rpsP, GCA_000716895_05442, ffh, GCA_000716895_05444
Mixed, incl. Protein targeting to ER, and tRNA (guanine) methyltransferase activity: trmD, GCA_000716895_05439, NCTC630_00544, rpsP, ffh
Mixed, incl. DNA integration, and Subunit ChlI of Mg-chelatase: GCA_000716895_05411, GCA_000716895_05412, GCA_000716895_05414, GCA_000716895_05416, GCA_000716895_05417, GCA_000716895_05418
Mixed, incl. Pyridine nucleotide biosynthetic process, and Chaperone binding: GCA_000716895_00087, GCA_000716895_00157, GCA_000716895_01816, GCA_000716895_01817, pncB, clpS, GCA_000716895_01820, GCA_000716895_01821, GCA_000716895_01822, GCA_000716895_01823, rph, rdgB, GCA_000716895_03074
Mixed, incl. Pyridine nucleotide biosynthetic process, and Chaperone binding: GCA_000716895_01816, GCA_000716895_01817, pncB, clpS, GCA_000716895_01820, GCA_000716895_01821, GCA_000716895_01822
Mixed, incl. Deoxyribonucleotide metabolic process, and Deaminase activity: adoK, nrdF, nrdE2, GCA_000716895_00431, nrdH_1, GCA_000716895_00553, GCA_000716895_00643, add2, GCA_000716895_00650, GCA_000716895_00651, GCA_000716895_00656, GCA_000716895_00699, GCA_000716895_01401, GCA_000716895_01622, ndk, GCA_000716895_01932, GCA_000716895_02742, GCA_000716895_02766, GCA_000716895_02822, GCA_000716895_02823, GCA_000716895_02824, GCA_000716895_02825, GCA_000716895_02884, thyA, GCA_000716895_03460, dut, ndrR, GCA_000716895_03643, GCA_000716895_03928, GCA_000716895_04519, dcd, GCA_000716895_05759, GCA_000716895_05815
Mixed, incl. Deaminase activity, and UMP salvage: adoK, GCA_000716895_00643, add2, GCA_000716895_00650, GCA_000716895_00651, GCA_000716895_01401, GCA_000716895_01622, GCA_000716895_01932, GCA_000716895_02742, GCA_000716895_02766, GCA_000716895_02822, GCA_000716895_02823, GCA_000716895_02824, GCA_000716895_02825, GCA_000716895_03460, GCA_000716895_03928, GCA_000716895_04519, GCA_000716895_05759, GCA_000716895_05815
Mixed, incl. Pyrimidine nucleoside metabolic process, and Inosine-uridine preferring nucleoside hydrolase: adoK, add2, GCA_000716895_00650, GCA_000716895_00651, GCA_000716895_01401, GCA_000716895_01932, GCA_000716895_02742, GCA_000716895_03460, GCA_000716895_03928, GCA_000716895_04519, GCA_000716895_05759, GCA_000716895_05815
Pyrimidine nucleoside metabolic process, and Nucleotidase activity: add2, GCA_000716895_00650, GCA_000716895_00651, GCA_000716895_03928, GCA_000716895_04519
Inosine-uridine preferring nucleoside hydrolase, and pfkB family carbohydrate kinase: adoK, GCA_000716895_01401, GCA_000716895_01932, GCA_000716895_02742, GCA_000716895_05759
Deoxyribonucleotide biosynthetic process, and Glutaredoxin: nrdF, nrdE2, GCA_000716895_00431, nrdH_1, GCA_000716895_00553, GCA_000716895_00656, GCA_000716895_00699, ndk, thyA, dut, dcd
2-deoxyribonucleotide biosynthetic process: GCA_000716895_00553, ndk, thyA, dut, dcd
Ribonucleotide reductase, small chain, and Glutaredoxin: nrdF, nrdE2, GCA_000716895_00431, nrdH_1, GCA_000716895_00699
Mixed, incl. Leucyl-tRNA synthetase, Domain 2, and Prolyl oligopeptidase family: GCA_000716895_01912, GCA_000716895_01913, valS, GCA_000716895_01917, GCA_000716895_02793, GCA_000716895_02794
Quinone binding, and Isoprenoid biosynthetic process: GCA_000716895_00306, GCA_000716895_01315, GCA_000716895_01316, GCA_000716895_01317, GCA_000716895_01436, ispF, GCA_000716895_01799, GCA_000716895_02615, GCA_000716895_02616, GCA_000716895_02617, lytB, NCTC630_05945, dxs, GCA_000716895_03691, ndhC, nqo6, GCA_000716895_03694, nuoD, GCA_000716895_03696, nqo1, GCA_000716895_03698, GCA_000716895_03699, nuoH, GCA_000716895_03701, nuoK, GCA_000716895_03703, GCA_000716895_03704, GCA_000716895_03705, htpX, hepT, GCA_000716895_05368, ispG, dxr, GCA_000716895_05610, GCA_000716895_05611, GCA_000716895_05612, GCA_000716895_05613, GCA_000716895_05614, GCA_000716895_06067
Quinone binding, and Isoprenoid biosynthetic process: GCA_000716895_00306, GCA_000716895_01315, GCA_000716895_01316, GCA_000716895_01317, GCA_000716895_01436, ispF, GCA_000716895_01799, GCA_000716895_02615, GCA_000716895_02616, GCA_000716895_02617, lytB, NCTC630_05945, dxs, GCA_000716895_03691, ndhC, nqo6, GCA_000716895_03694, nuoD, GCA_000716895_03696, nqo1, GCA_000716895_03698, GCA_000716895_03699, nuoH, GCA_000716895_03701, nuoK, GCA_000716895_03703, GCA_000716895_03704, GCA_000716895_03705, htpX, hepT, GCA_000716895_05368, ispG, dxr, GCA_000716895_06067
Quinone binding, and Peptidase family M48: GCA_000716895_01315, GCA_000716895_01316, GCA_000716895_01317, GCA_000716895_03691, ndhC, nqo6, GCA_000716895_03694, nuoD, GCA_000716895_03696, nqo1, GCA_000716895_03698, GCA_000716895_03699, nuoH, GCA_000716895_03701, nuoK, GCA_000716895_03703, GCA_000716895_03704, GCA_000716895_03705, htpX, hepT, GCA_000716895_05368, GCA_000716895_06067
Quinone binding: GCA_000716895_03691, ndhC, nqo6, GCA_000716895_03694, nuoD, GCA_000716895_03696, nqo1, GCA_000716895_03698, GCA_000716895_03699, nuoH, GCA_000716895_03701, nuoK, GCA_000716895_03703, GCA_000716895_03704, GCA_000716895_03705, GCA_000716895_06067
Quinone binding: ndhC, GCA_000716895_03694, nuoD, GCA_000716895_03696, GCA_000716895_03698, GCA_000716895_03701, nuoK, GCA_000716895_03703, GCA_000716895_03704, GCA_000716895_06067
Quinone: nqo6, nqo1, GCA_000716895_03699, nuoH, GCA_000716895_03705
Isoprenoid biosynthetic process: GCA_000716895_00306, GCA_000716895_01436, ispF, GCA_000716895_01799, GCA_000716895_02615, GCA_000716895_02616, GCA_000716895_02617, lytB, NCTC630_05945, dxs, ispG, dxr
Isoprene biosynthesis: ispF, GCA_000716895_01799, lytB, dxs, ispG, dxr
Mixed, incl. Carotenoid biosynthetic process, and Polyprenyl synthetase: GCA_000716895_00306, GCA_000716895_01436, GCA_000716895_02615, GCA_000716895_02616, GCA_000716895_02617, NCTC630_05945
Mixed, incl. AAA domain, and D-serine catabolic process: GCA_000716895_05610, GCA_000716895_05611, GCA_000716895_05612, GCA_000716895_05613, GCA_000716895_05614
Mixed, incl. Efflux transmembrane transporter activity, and Serine biosynthesis: GCA_000716895_01713, GCA_000716895_02286, GCA_000716895_03237, GCA_000716895_03238, engD, GCA_000716895_03279, GCA_000716895_03281, GCA_000716895_03282, GCA_000716895_03284, GCA_000716895_04536, GCA_000716895_05285, ycgM_1, GCA_000716895_05486, GCA_000716895_05490
Mixed, incl. Serine biosynthesis, and Mechanosensitive ion channel: GCA_000716895_02286, GCA_000716895_04536, GCA_000716895_05285, ycgM_1, GCA_000716895_05486, GCA_000716895_05490
Mixed, incl. Interferon-induced transmembrane protein, and Ribosomal large subunit binding: engD, GCA_000716895_03279, GCA_000716895_03281, GCA_000716895_03282, GCA_000716895_03284
Mixed, incl. Cobalamin synthesis protein cobW C-terminal domain, and Structural constituent of ribosome: GCA_000716895_01267, fur, ziaR_3, glyQS, GCA_000716895_03066, GCA_000716895_03067, rpsR_2, rpmG_2, rpmB, GCA_000716895_03071, rpmE2, rpmF2, mprA, mprB, GCA_000716895_03077, moaB, GCA_000716895_03754, GCA_000716895_04073, GCA_000716895_04074, mntC, GCA_000716895_04615, GCA_000716895_05971
